Lipoprotein biosynthesis (signal peptide cleavage) in Lentibacillus halodurans

Class: Protein modification. Proteins placed by automatic annotation (unreviewed entries).

Other members. Genes: lspA (SAMN04488072_10979, A0A1I0Z461)
